Cell wall organisation > Casparian strip formation > regulatory protein (MYB36)
Actinidia chinensis, MapMan bin assignment (PLAZA 5.0)

Identifier: 21.10.1
Parent bin: Cell wall organisation > Casparian strip formation

Genes assigned to this bin (2):
- Actinidia04135
- Actinidia17324
